A KEGG organism pathway
Organism: Pedobacter roseus (Prokaryotes > Bacteria > Bacteroidota > Pedobacter)
The steps and any description are KEGG's general ones. This genome's genes are matched to them by orthology.

[Genes]
secY (H9L23_18165): preprotein translocase subunit SecY [K03076]
secE (H9L23_03790): preprotein translocase subunit SecE [K03073]
secG (H9L23_22670): preprotein translocase subunit SecG [K03075]
secDF (H9L23_14305): protein translocase subunit SecDF [K12257]
yajC (H9L23_14450): preprotein translocase subunit YajC [K03210]
yidC (H9L23_08530): membrane protein insertase YidC [K03217]
H9L23_24910: preprotein translocase subunit SecA [K03070; EC 7.4.2.8]
ffh (H9L23_21855): signal recognition particle protein [K03106; EC 3.6.5.4]
ftsY (H9L23_17670): signal recognition particle-docking protein FtsY [K03110]
H9L23_13240: twin-arginine translocase TatA/TatE family subunit [K03116]
H9L23_13750: twin-arginine translocase TatA/TatE family subunit [K03116]
H9L23_20230: twin-arginine translocase TatA/TatE family subunit [K03116]
tatA (H9L23_20235): twin-arginine translocase TatA/TatE family subunit [K03116]
tatC (H9L23_19620): twin-arginine translocase subunit TatC [K03118]
lepB (H9L23_16940): signal peptidase I [K03100; EC 3.4.21.89]
H9L23_18780: lipoprotein signal peptidase [K03101; EC 3.4.23.36]
lspA (H9L23_25045): signal peptidase II [K03101; EC 3.4.23.36]

This pathway is Protein export - Pedobacter roseus.
KEGG pathway proe03060
Class: Genetic Information Processing > Folding, sorting and degradation
